Coenzyme F0 biosynthesis in Actinomadura verrucosospora

Class: Cofactor biosynthesis. Proteins placed by automatic annotation (unreviewed entries).

Member: 5-amino-6-(D-ribitylamino)uracil--L-tyrosine 4-hydroxyphenyl transferase (EC 2.5.1.147); 7,8-didemethyl-8-hydroxy-5-deazariboflavin synthase (EC 4.3.1.32). Genes: ACTIVE_6779 (A0A7D4ARU7)
  5-amino-6-(D-ribitylamino)uracil + L-tyrosine + S-adenosyl-L-methionine = 5-amino-5-(4-hydroxybenzyl)-6-(D-ribitylimino)-5,6-dihydrouracil + 2-iminoacetate + 5'-deoxyadenosine + L-methionine + H(+) [RHEA:55200]
  5-amino-5-(4-hydroxybenzyl)-6-(D-ribitylimino)-5,6-dihydrouracil + S-adenosyl-L-methionine = 7,8-didemethyl-8-hydroxy-5-deazariboflavin + 5'-deoxyadenosine + L-methionine + NH4(+) + H(+) [RHEA:55204]
